MapMan bin: RNA biosynthesis > transcriptional regulation > transcriptional co-activator (P15)
Species: Calamus simplicifolius
Database: MapMan bin assignment (PLAZA 5.0)
Identifier: 15.5.53
Parent bin: RNA biosynthesis > transcriptional regulation

Genes assigned to this bin (3):
- CALSI_Maker00029206
- CALSI_Maker00047655
- CALSI_Maker00039449
